OPUNC02G25740 targets
Oryza punctata, PlantRegMap

Method: promoter scan with the factor's binding motif, no further support

Genes with the motif in their promoter (1193):
OPUNC10G15840, OPUNC07G20160, OPUNC01G07120, OPUNC09G07480, EPlOPUG00000003638, OPUNC03G08550, OPUNC02G15110, OPUNC02G28470, OPUNC03G14640, OPUNC04G12110, OPUNC11G13010, OPUNC03G26670, OPUNC01G01830, OPUNC04G16310, OPUNC02G06020, OPUNC10G04070, OPUNC06G15190, OPUNC01G41140, OPUNC01G44770, OPUNC03G25970, OPUNC01G05050, OPUNC11G09190, OPUNC06G10120, OPUNC02G13030, OPUNC10G13050,
OPUNC02G11310, OPUNC05G12620, OPUNC02G18160, OPUNC01G37730, OPUNC10G08740, OPUNC04G14170, OPUNC04G12210, OPUNC12G06090, OPUNC11G02720, OPUNC08G21990, OPUNC05G12820, OPUNC12G01480, EPlOPUG00000000351, OPUNC04G15420, EPlOPUG00000000292, OPUNC07G03710, OPUNC06G01270, OPUNC08G00110, OPUNC04G22100, OPUNC01G02250, OPUNC03G09240, EPlOPUG00000002752, OPUNC05G05570, OPUNC03G14890, OPUNC06G22470,
OPUNC01G09320, OPUNC03G25020, OPUNC11G05570, OPUNC02G20110, OPUNC01G01730, OPUNC08G00650, OPUNC05G08570, OPUNC01G07990, EPlOPUG00000005027, OPUNC10G07880, EPlOPUG00000004255, OPUNC02G06730, OPUNC08G11630, OPUNC01G00390, EPlOPUG00000002282, OPUNC09G03670, OPUNC11G05070, EPlOPUG00000001646, OPUNC01G20970, OPUNC07G22810, OPUNC10G01380, OPUNC02G17410, EPlOPUG00000001967, OPUNC03G37560, OPUNC05G19400,
EPlOPUG00000003916, EPlOPUG00000003924, OPUNC03G23510, EPlOPUG00000003092, OPUNC02G22580, OPUNC08G16590, OPUNC06G10900, OPUNC01G20560, EPlOPUG00000001102, OPUNC01G22060, OPUNC01G39470, OPUNC02G17480, OPUNC01G40050, EPlOPUG00000003016, EPlOPUG00000001999, OPUNC12G17200, OPUNC03G05040, OPUNC12G05490, EPlOPUG00000001849, OPUNC12G05710, OPUNC02G34760, OPUNC01G02830, OPUNC05G18490, OPUNC05G01910, OPUNC11G02020,
LSM4, OPUNC06G22020, OPUNC03G00120, OPUNC08G00490, OPUNC06G05070, OPUNC08G12290, OPUNC03G09610, OPUNC12G18200, OPUNC12G00390, OPUNC04G23250, EPlOPUG00000003273, OPUNC03G17920, OPUNC02G00910, OPUNC12G07320, OPUNC01G34880, OPUNC05G05140, OPUNC11G01070, OPUNC03G06020, OPUNC05G11080, OPUNC10G09310, EPlOPUG00000001743, OPUNC06G04280, OPUNC01G26090, OPUNC08G18840, OPUNC04G08920,
OPUNC04G02560, OPUNC02G21630, OPUNC04G08680, OPUNC02G02650, OPUNC07G12830, OPUNC09G07210, EPlOPUG00000000855, OPUNC01G43760, OPUNC04G03410, EPlOPUG00000002182, OPUNC01G32820, OPUNC03G35430, OPUNC01G40600, OPUNC02G29390, OPUNC01G43360, OPUNC06G23360, EPlOPUG00000001211, OPUNC05G25050, EPlOPUG00000004267, OPUNC10G03790, OPUNC01G08020, EPlOPUG00000000738, EPlOPUG00000004851, OPUNC11G03330, OPUNC05G11420,
OPUNC07G16610, OPUNC03G26520, OPUNC05G02590, OPUNC11G05110, OPUNC12G15530, OPUNC02G22940, OPUNC01G00010, OPUNC02G15690, OPUNC08G16340, OPUNC02G31090, PFK, OPUNC10G02700, OPUNC01G16120, OPUNC09G14030, EPlOPUG00000001653, OPUNC01G38410, OPUNC08G07320, OPUNC01G36520, OPUNC11G11800, EPlOPUG00000001361, EPlOPUG00000001012, OPUNC08G11290, OPUNC08G02540, OPUNC09G05720, OPUNC12G15710,
OPUNC04G26300, OPUNC03G10300, OPUNC02G23920, OPUNC04G21320, OPUNC05G16150, OPUNC12G01710, OPUNC09G15360, OPUNC12G13460, EPlOPUG00000002787, OPUNC12G03580, OPUNC04G22060, OPUNC07G09890, OPUNC05G00520, EPlOPUG00000004494, OPUNC12G00100, OPUNC01G10570, OPUNC07G12820, OPUNC03G13930, OPUNC07G05780, OPUNC02G14380, OPUNC05G19410, OPUNC06G14910, OPUNC06G06580, EPlOPUG00000004945, EPlOPUG00000002478,
OPUNC11G12550, OPUNC06G04350, EPlOPUG00000002779, OPUNC03G21880, OPUNC03G12600, OPUNC12G18490, OPUNC03G24300, OPUNC12G03380, OPUNC11G05950, OPUNC08G13340, OPUNC09G09380, OPUNC11G12090, OPUNC09G11330, OPUNC02G27310, OPUNC02G08410, OPUNC07G06760, OPUNC06G20790, OPUNC03G04770, OPUNC03G35670, EPlOPUG00000001885, OPUNC02G19460, EPlOPUG00000002136, OPUNC01G37670, OPUNC12G08250, OPUNC11G10440,
OPUNC01G25940, OPUNC03G23830, OPUNC04G10990, OPUNC09G16800, OPUNC11G11350, OPUNC06G06980, OPUNC03G20600, OPUNC10G12520, OPUNC05G17010, OPUNC01G30870, OPUNC09G05490, OPUNC11G09620, OPUNC03G04680, OPUNC10G14310, EPlOPUG00000001141, OPUNC08G03880, OPUNC01G19470, OPUNC05G14960, EPlOPUG00000005174, OPUNC01G37490, OPUNC03G21460, OPUNC11G05300, OPUNC06G05760, OPUNC09G14700, OPUNC06G21270,
OPUNC05G02620, OPUNC08G06900, OPUNC06G17220, OPUNC07G07860, OPUNC06G04080, OPUNC10G11620, EPlOPUG00000001465, EPlOPUG00000000041, OPUNC06G12870, OPUNC07G14620, OPUNC03G16650, OPUNC09G16030, OPUNC05G03170, OPUNC08G09820, OPUNC01G03590, OPUNC04G02070, EPlOPUG00000000789, OPUNC04G02570, OPUNC02G15190, OPUNC05G07650, OPUNC02G22370, OPUNC02G12100, OPUNC03G09760, OPUNC12G00320, OPUNC10G16410,
OPUNC12G02500, EPlOPUG00000002395, OPUNC07G08290, EPlOPUG00000003170, OPUNC09G01550, OPUNC02G12530, OPUNC10G10560, OPUNC01G30700, OPUNC09G12150, OPUNC10G05190, OPUNC01G33510, OPUNC05G21960, EPlOPUG00000005152, OPUNC11G08420, OPUNC04G06450, OPUNC05G16460, OPUNC08G05600, OPUNC02G32560, OPUNC05G02150, OPUNC07G11610, OPUNC05G22280, OPUNC07G01300, OPUNC12G06300, OPUNC02G12090, OPUNC01G02040,
OPUNC07G19120, OPUNC10G06480, OPUNC02G30800, OPUNC02G07020, OPUNC08G03080, OPUNC10G17710, OPUNC02G24900, EPlOPUG00000002396, OPUNC05G16950, OPUNC05G02160, OPUNC04G15270, OPUNC08G08820, OPUNC10G02400, OPUNC01G12390, OPUNC01G30760, OPUNC05G07560, OPUNC06G13930, OPUNC11G14060, OPUNC02G03250, OPUNC06G11270, OPUNC09G12470, OPUNC01G03600, OPUNC06G14510, OPUNC02G08330, OPUNC07G24370,
EPlOPUG00000003809, OPUNC05G19680, EPlOPUG00000000164, EPlOPUG00000000016, OPUNC01G10090, OPUNC10G05730, EPlOPUG00000004734, EPlOPUG00000002185, OPUNC08G21180, OPUNC02G28730, OPUNC09G09960, OPUNC12G03430, OPUNC07G06010, OPUNC03G32020, OPUNC05G06500, EPlOPUG00000003622, OPUNC05G11160, EPlOPUG00000002760, OPUNC08G18400, OPUNC02G12730, OPUNC03G22270, OPUNC05G04020, OPUNC09G04200, OPUNC08G13620, OPUNC06G08810,
EPlOPUG00000002120, OPUNC01G20400, EPlOPUG00000004264, OPUNC01G18130, OPUNC04G14780, EPlOPUG00000003275, OPUNC03G09770, EPlOPUG00000001901, OPUNC01G43690, OPUNC02G11980, OPUNC07G25490, EPlOPUG00000002734, OPUNC07G03210, OPUNC10G04000, OPUNC03G11520, OPUNC01G12540, EPlOPUG00000002632, OPUNC07G19050, OPUNC12G08570, OPUNC01G17150, OPUNC04G14210, EPlOPUG00000000692, OPUNC10G09740, OPUNC10G13100, OPUNC02G26460,
OPUNC07G24390, OPUNC09G12970, EPlOPUG00000000822, OPUNC02G18830, OPUNC08G13310, EPlOPUG00000000112, OPUNC03G32640, OPUNC12G08910, OPUNC09G05590, OPUNC06G00920, OPUNC02G15620, OPUNC07G14730, OPUNC05G05240, OPUNC03G07290, OPUNC01G05480, OPUNC01G40630, OPUNC01G36830, EPlOPUG00000002220, OPUNC07G25030, OPUNC07G22020, EPlOPUG00000004285, EPlOPUG00000002566, OPUNC10G17350, OPUNC06G22640, OPUNC11G19660,
OPUNC01G42690, OPUNC04G05860, OPUNC05G11770, OPUNC01G33730, OPUNC07G08610, EPlOPUG00000003859, OPUNC06G18580, OPUNC08G04520, OPUNC07G17090, OPUNC12G16940, OPUNC04G05510, OPUNC10G15630, OPUNC05G19280, OPUNC08G13920, OPUNC08G12110, OPUNC04G26960, OPUNC01G22280, OPUNC06G16660, OPUNC05G08870, OPUNC01G14170, OPUNC11G12920, OPUNC02G09840, OPUNC08G14940, OPUNC02G35610, OPUNC12G07880,
OPUNC03G19380, OPUNC03G06100, EPlOPUG00000001051, OPUNC05G16180, OPUNC03G32800, OPUNC10G10570, OPUNC06G14880, OPUNC12G11850, OPUNC12G15540, OPUNC12G10140, OPUNC11G12840, OPUNC10G13780, OPUNC01G01720, OPUNC02G18780, OPUNC10G16560, OPUNC02G31230, OPUNC12G14210, OPUNC12G16640, OPUNC01G36260, OPUNC08G03940, OPUNC04G22200, OPUNC12G16320, OPUNC01G15790, EPlOPUG00000003195, OPUNC05G16200,
OPUNC05G23980, OPUNC12G16720, OPUNC08G21880, EPlOPUG00000002379, OPUNC11G07910, OPUNC03G02090, EPlOPUG00000003703, OPUNC01G16650, OPUNC07G00080, OPUNC03G16850, OPUNC02G10370, OPUNC01G03310, OPUNC08G06400, OPUNC01G10350, OPUNC04G11610, OPUNC09G04130, OPUNC07G07360, OPUNC05G17430, OPUNC05G09880, OPUNC02G34770, OPUNC08G16460, OPUNC07G22050, OPUNC01G22180, OPUNC08G04020, OPUNC08G20590,
EPlOPUG00000003660, OPUNC05G24160, OPUNC12G02040, EPlOPUG00000003365, OPUNC06G00400, OPUNC09G11850, EPlOPUG00000000319, OPUNC12G06830, OPUNC08G02940, EPlOPUG00000001543, OPUNC11G10070, OPUNC10G00800, OPUNC03G36270, OPUNC11G10240, OPUNC09G17960, OPUNC02G20390, OPUNC07G15610, OPUNC03G16910, OPUNC05G06030, EPlOPUG00000000579, EPlOPUG00000002391, OPUNC09G04040, OPUNC10G12740, OPUNC06G23250, OPUNC01G41130,
OPUNC01G35100, OPUNC02G32130, OPUNC05G01710, OPUNC04G16320, OPUNC01G44540, OPUNC01G09030, EPlOPUG00000001958, OPUNC04G00930, OPUNC03G36000, OPUNC04G12850, EPlOPUG00000000788, OPUNC02G29950, OPUNC01G25040, OPUNC07G05490, OPUNC05G09930, OPUNC04G28270, OPUNC09G01170, OPUNC02G06670, OPUNC04G14770, EPlOPUG00000002380, EPlOPUG00000001639, OPUNC01G22170, OPUNC06G13390, OPUNC01G19970, OPUNC08G01920,
OPUNC02G13020, OPUNC06G09800, OPUNC08G10100, OPUNC03G33400, OPUNC07G18070, OPUNC01G38920, OPUNC02G13830, EPlOPUG00000004039, OPUNC11G15470, OPUNC04G10250, OPUNC02G07810, OPUNC02G05650, OPUNC02G18450, OPUNC10G10630, OPUNC03G09750, OPUNC12G07400, OPUNC03G20540, OPUNC07G07530, EPlOPUG00000002709, OPUNC04G12120, OPUNC01G05610, OPUNC04G26660, OPUNC02G29240, OPUNC02G00900, OPUNC04G28150,
EPlOPUG00000004486, EPlOPUG00000002839, OPUNC08G03280, OPUNC02G23250, OPUNC01G35830, OPUNC09G00730, OPUNC08G21270, OPUNC03G28520, OPUNC11G15610, OPUNC02G05590, OPUNC11G17080, OPUNC03G05380, OPUNC07G25370, OPUNC12G09640, OPUNC03G15910, OPUNC02G16660, OPUNC02G09500, OPUNC06G16180, OPUNC02G34380, OPUNC10G10150, OPUNC02G11830, OPUNC11G06580, OPUNC07G05460, OPUNC06G06060, OPUNC05G13090,
OPUNC07G11440, OPUNC12G10950, OPUNC05G15330, OPUNC02G23090, OPUNC08G11390, OPUNC03G26060, OPUNC01G14130, OPUNC07G10640, OPUNC07G22800, EPlOPUG00000005191, OPUNC02G08660, OPUNC10G01850, OPUNC04G09600, OPUNC01G09370, OPUNC12G14110, OPUNC10G04170, EPlOPUG00000003010, EPlOPUG00000001477, EPlOPUG00000000111, OPUNC04G00830, OPUNC03G07410, OPUNC06G09540, OPUNC01G20010, OPUNC01G30310, OPUNC12G04590,
EPlOPUG00000002393, OPUNC01G43740, OPUNC03G07010, EPlOPUG00000001900, OPUNC11G01110, OPUNC07G01170, OPUNC01G23230, OPUNC03G07550, OPUNC10G11810, OPUNC03G17160, OPUNC07G16740, OPUNC02G07860, OPUNC08G16600, EPlOPUG00000001446, OPUNC10G00640, OPUNC04G22810, OPUNC03G26450, OPUNC01G41280, OPUNC03G35660, OPUNC01G07240, OPUNC03G33520, OPUNC04G21300, OPUNC04G10080, EPlOPUG00000002714, OPUNC12G11030,
OPUNC05G20340, OPUNC09G11420, OPUNC11G17120, OPUNC06G23000, OPUNC02G09360, OPUNC03G37240, OPUNC02G06830, OPUNC05G11840, OPUNC12G09610, OPUNC02G29140, EPlOPUG00000001578, OPUNC08G21980, OPUNC03G10160, OPUNC11G07230, OP_Ba0089L24.17, EPlOPUG00000003524, OPUNC02G11820, OPUNC03G14770, OPUNC08G20760, OPUNC01G24560, OPUNC01G38440, OPUNC01G37610, EPlOPUG00000002299, OPUNC12G13630, OPUNC10G00670,
OPUNC12G05940, OPUNC05G16980, OPUNC11G19600, OPUNC03G12130, OPUNC05G14320, EPlOPUG00000002432, OPUNC12G06620, OPUNC01G25920, EPlOPUG00000004823, EPlOPUG00000001918, OPUNC11G01830, EPlOPUG00000002381, OPUNC01G11080, OPUNC01G38860, OPUNC09G09800, OPUNC12G04880, OPUNC08G08530, OPUNC07G10030, EPlOPUG00000001356, OPUNC07G02210, OPUNC08G11530, OPUNC05G07320, OPUNC11G14790, OPUNC01G34870, OPUNC05G16920,
EPlOPUG00000004985, OPUNC04G22770, OPUNC06G09630, OPUNC03G33640, EPlOPUG00000002616, OPUNC05G03350, OPUNC09G03220, EPlOPUG00000000134, EPlOPUG00000000456, OPUNC11G12820, OPUNC01G44890, OP_Ba0089L24.30, OP_Ba0089L24.14, OPUNC02G20650, OPUNC03G24560, OPUNC01G18800, OPUNC07G11420, OPUNC06G21540, OPUNC12G14480, OPUNC06G25570, OPUNC12G07620, OPUNC12G11840, OPUNC04G16810, OPUNC12G07640, OPUNC09G17970,
OPUNC05G03650, OPUNC02G01820, OPUNC12G06600, OPUNC05G03370, OPUNC05G04280, EPlOPUG00000004358, OPUNC03G28900, OPUNC03G32950, OPUNC03G16810, OPUNC05G10350, OPUNC08G11040, OPUNC05G05050, OPUNC09G02410, OPUNC02G12200, OPUNC08G01610, OPUNC07G03120, OPUNC01G08820, OPUNC01G05910, OPUNC05G04880, OPUNC04G14540, OPUNC08G11660, OPUNC01G32120, OPUNC02G33810, OPUNC06G00560, OPUNC09G00480,
OP_Ba0021N11.39, OPUNC07G01240, OPUNC04G07620, EPlOPUG00000004120, OPUNC07G01670, OPUNC11G07720, OPUNC07G03720, OPUNC04G10820, OPUNC12G14580, OPUNC11G07170, OPUNC12G04460, OPUNC08G03580, OPUNC01G12460, OPUNC02G34510, OPUNC07G10490, OPUNC02G03640, OPUNC09G04580, OPUNC04G02680, OPUNC02G01110, OPUNC04G16070, OPUNC10G14960, OPUNC06G18050, OPUNC03G05640, EPlOPUG00000001658, EPlOPUG00000000578,
OPUNC06G21990, OPUNC01G08340, OPUNC07G21450, OPUNC03G36240, OPUNC08G10430, OPUNC06G08650, EPlOPUG00000001955, EPlOPUG00000004496, OPUNC07G21820, OPUNC03G38970, OPUNC11G03690, OPUNC02G33760, OPUNC04G22140, OPUNC03G12190, OPUNC04G05310, OPUNC06G03920, OPUNC03G17610, OPUNC02G32460, OPUNC03G12880, EPlOPUG00000003350, OPUNC08G05800, OPUNC01G39300, OPUNC02G35620, OPUNC05G11800, OPUNC05G11280,
OPUNC11G16630, OPUNC01G30970, EPlOPUG00000001348, OPUNC05G08370, OPUNC06G07580, OPUNC08G17020, OPUNC03G04950, EPlOPUG00000001417, EPlOPUG00000005069, OPUNC12G02160, OPUNC01G04660, OPUNC01G25360, EPlOPUG00000002770, OPUNC04G06530, EPlOPUG00000002241, OPUNC08G05760, OPUNC08G13220, EPlOPUG00000000087, OPUNC10G16750, OPUNC11G02310, OPUNC07G04110, OPUNC08G13500, OPUNC01G22090, OPUNC01G17360, OPUNC06G00080,
OPUNC07G14610, OPUNC03G30630, OPUNC05G07340, OPUNC03G10780, OPUNC11G01790, OPUNC05G22980, OPUNC06G04560, OPUNC01G02010, OPUNC11G06130, OPUNC02G35740, OPUNC05G11580, EPlOPUG00000002240, OPUNC01G44520, OPUNC07G06400, OPUNC05G09920, EPlOPUG00000002529, OPUNC05G17790, OPUNC01G08010, EPlOPUG00000000006, OPUNC08G00300, OPUNC06G19090, OPUNC03G19470, OPUNC07G17340, OPUNC03G33410, OPUNC06G15850,
OPUNC12G17320, OPUNC03G26970, OPUNC03G18200, EPlOPUG00000003314, EPlOPUG00000000754, OPUNC04G06170, OPUNC08G04290, EPlOPUG00000002225, OPUNC11G09490, OPUNC01G37470, OPUNC05G16040, OPUNC02G00530, OPUNC11G06170, OPUNC05G21900, OPUNC03G10920, EPlOPUG00000003511, OPUNC03G31530, OPUNC05G09640, OPUNC01G42960, OPUNC11G07570, EPlOPUG00000001984, OPUNC08G06130, OPUNC03G32470, EPlOPUG00000002556, OPUNC08G02950,
OPUNC01G08120, OPUNC04G11870, OPUNC11G08770, OPUNC05G13620, OPUNC12G04640, OPUNC07G06070, OPUNC12G08520, OPUNC03G05020, OPUNC04G02410, OPUNC04G18360, OPUNC10G02510, OPUNC12G11620, OPUNC05G00870, OPUNC06G18810, OPUNC11G01330, OPUNC01G06920, OPUNC08G11670, OPUNC05G16770, OPUNC10G04810, OPUNC01G15180, OPUNC07G14520, OPUNC04G09060, OPUNC02G31400, OPUNC02G05490, EPlOPUG00000000492,
OPUNC04G06640, EPlOPUG00000004059, OPUNC06G05380, OPUNC06G16740, OPUNC03G08990, OPUNC11G15340, OPUNC02G02890, OPUNC07G11110, EPlOPUG00000000698, OPUNC07G00480, OPUNC06G14500, EPlOPUG00000001933, OPUNC03G05960, OPUNC09G03540, EPlOPUG00000004810, OPUNC09G00670, EPlOPUG00000004785, OPUNC11G09330, OPUNC02G23650, OPUNC12G04370, OPUNC06G00690, EPlOPUG00000000747, EPlOPUG00000002869, OPUNC12G15020, OPUNC07G04660,
EPlOPUG00000001765, OPUNC03G05980, OPUNC03G35890, OPUNC11G12590, OPUNC05G10980, OPUNC05G24650, OPUNC05G04860, OPUNC10G04660, OPUNC03G08260, OPUNC01G27090, OPUNC08G17810, OPUNC05G22800, OPUNC02G33670, OPUNC03G32360, OPUNC04G16830, OPUNC07G05790, OPUNC06G25790, OPUNC01G21740, OPUNC01G16290, OPUNC03G02510, OPUNC12G09380, OPUNC05G02220, OPUNC02G20800, OPUNC07G25830, OPUNC08G09460,
OPUNC08G15480, OPUNC04G24030, OPUNC06G20300, OPUNC03G30150, OPUNC01G27290, OPUNC12G03950, OPUNC03G30620, OPUNC06G18290, OPUNC03G25210, OPUNC08G01230, OPUNC06G18620, OPUNC11G03110, EPlOPUG00000001115, OPUNC12G04500, OPUNC06G18750, OPUNC07G10370, OPUNC12G00980, OPUNC12G07750, OPUNC04G08630, OPUNC10G18010, OPUNC09G18000, EPlOPUG00000004561, OPUNC08G16970, OPUNC01G28370, OPUNC01G19490,
OPUNC08G18990, OPUNC09G14820, EPlOPUG00000000777, OPUNC07G13170, OPUNC05G03710, OPUNC11G10510, EPlOPUG00000000734, OPUNC05G23760, OPUNC03G24540, OPUNC04G04760, OPUNC10G03270, OPUNC12G04660, OPUNC07G13800, OPUNC08G13380, EPlOPUG00000001957, OPUNC12G00910, OPUNC07G08640, OPUNC01G37390, EPlOPUG00000002184, OPUNC09G02370, OPUNC06G20060, OPUNC01G30850, OPUNC07G08050, OPUNC02G01490, EPlOPUG00000004495,
OPUNC11G09360, OPUNC02G13530, OPUNC05G20950, OPUNC07G24270, OPUNC01G20070, EPlOPUG00000000817, EPlOPUG00000002409, OPUNC02G32270, OPUNC03G18770, OPUNC04G06410, OPUNC05G03630, OPUNC05G04400, OPUNC03G02470, OPUNC06G08860, OPUNC07G09050, OPUNC03G19950, OPUNC03G09500, OPUNC05G12520, OPUNC08G18390, OPUNC03G22290, OPUNC07G10570, OPUNC06G13750, OPUNC05G21360, OPUNC01G38740, OPUNC01G10750,
OPUNC06G14540, OPUNC05G05560, OPUNC07G06540, OPUNC02G11470, OPUNC04G17160, EPlOPUG00000002777, OPUNC01G29080, OPUNC06G13760, OPUNC11G02230, OPUNC08G21210, OPUNC02G19040, EPlOPUG00000002315, OPUNC05G25700, OPUNC12G11220, OPUNC01G39940, OPUNC02G15500, OPUNC02G01350, OPUNC12G06240, OPUNC01G25290, OPUNC03G24740, OPUNC08G09340, OPUNC12G05820, OPUNC10G11700, EPlOPUG00000004859, OPUNC03G05840,
OPUNC11G06220, OPUNC09G08730, OPUNC01G04440, OPUNC08G09810, OPUNC02G04720, OPUNC12G16180, OPUNC05G10780, OPUNC11G01080, OPUNC03G02770, OPUNC05G04770, OPUNC04G03770, OPUNC09G11750, OPUNC04G04810, OPUNC03G09190, OPUNC06G20650, OPUNC09G15510, EPlOPUG00000002298, EPlOPUG00000003762, OPUNC03G16990, EPlOPUG00000000155, OPUNC04G07940, EPlOPUG00000000690, EPlOPUG00000004232, OPUNC09G00810, OPUNC05G20660,
OPUNC11G01390, OPUNC11G02700, OPUNC10G15320, OPUNC10G01260, EPlOPUG00000000963, OPUNC11G13990, OPUNC05G09950, OPUNC06G25600, OPUNC04G04770, OPUNC03G18550, OPUNC05G13160, EPlOPUG00000001965, OPUNC05G20320, EPlOPUG00000001337, OPUNC06G00760, OPUNC01G20480, OPUNC11G05840, OPUNC04G01770, OPUNC08G01250, OPUNC06G13730, OPUNC06G19950, OPUNC03G25150, OPUNC08G21050, EPlOPUG00000003790, OPUNC03G00220,
OPUNC01G22200, OPUNC03G35900, OPUNC08G21740, EPlOPUG00000004105, OPUNC08G22040, OPUNC07G20620, EPlOPUG00000005181, OPUNC08G05880, OPUNC07G04100, OPUNC02G29300, OPUNC01G23250, OPUNC04G01380, OPUNC03G01660, EPlOPUG00000004924, OPUNC04G17600, OPUNC03G04850, OPUNC02G07050, OPUNC12G02710, OPUNC09G17910, OPUNC01G18050, OPUNC03G35650, OPUNC01G04780, OPUNC12G00490, OPUNC12G08110, OPUNC01G36670,
OPUNC10G11460, OPUNC02G04060, OPUNC02G32110, OPUNC09G07650, OPUNC01G31000, OPUNC02G01120, OPUNC03G28230, OPUNC01G38550, OPUNC07G04350, EPlOPUG00000001463, OPUNC06G11060, OPUNC03G21110, OPUNC03G34000, OPUNC08G15150, OPUNC02G19600, OPUNC01G04880, OPUNC11G08850, OPUNC09G14220, OPUNC07G20000, EPlOPUG00000002103, OPUNC02G25500, OPUNC04G07100, OPUNC06G05420, OPUNC05G16090, OPUNC08G02430,
OPUNC05G18210, OPUNC08G18960, OPUNC02G15780, EPlOPUG00000001772, OPUNC07G20840, OPUNC11G02460, OPUNC01G00430, OPUNC07G00580, OPUNC12G16850, OPUNC12G11200, OPUNC04G25610, OPUNC05G16690, OPUNC01G23280, OPUNC06G01500, OPUNC04G17720, OPUNC06G04470, EPlOPUG00000000116, OPUNC03G30580, OPUNC01G31790, OPUNC01G07840, OPUNC04G11930, OPUNC02G17370, OPUNC07G23150, OPUNC02G27340, OPUNC10G14120,
OPUNC05G00180, OPUNC02G13460, OPUNC01G38130, OPUNC07G12550, OPUNC06G17530, OPUNC12G01190, OPUNC11G06290, EPlOPUG00000001412, OPUNC05G09270, OPUNC11G15870, OPUNC06G19790, OPUNC09G14370, OPUNC03G09100, OPUNC07G08170, OPUNC12G12070, OPUNC06G24200, OPUNC03G36470, OPUNC02G00040, EPlOPUG00000004099, OPUNC05G03640, OPUNC01G23790, OPUNC02G11390, OPUNC07G03350, EPlOPUG00000000687, OPUNC04G18120,
OPUNC01G41490, OPUNC09G09740, OPUNC05G07430, OPUNC07G02230, OPUNC11G07470, OPUNC12G02960, OPUNC07G12760, OPUNC01G15350, OPUNC01G20150, OPUNC01G27340, OPUNC07G17080, OPUNC12G04890, OPUNC08G15030, OPUNC01G39340, OPUNC02G14410, OPUNC07G01600, OPUNC04G03070, EPlOPUG00000005182
